A KEGG organism pathway
Organism: Chelonoidis abingdonii (Abingdon island giant tortoise) (Eukaryotes > Animals > Reptiles > Testudines)
Derived from the reference map by orthology, which does not show that the pathway is active here.

Interactions and regulation (reference wiring, genes placed by orthology):
Key: -> activation, -| inhibition, => induced expression, =| repressed expression, --- binding, -+- dissociation, ..> indirect effect, -/- lost interaction, ... state change.
EGF -> EGFR
EGFR -> PLCG1/PLCG2/116815149 [PLCG1]; 116820372 [STAT5B]; CRK/CRKL; SHC1 group (SHC1, SHC2, SHC3, SHC4) (phosphorylation)
EGFR -> SRC; GRB2
PLCG1/PLCG2/116815149 [PLCG1] is linked to CAMK2B group (CAMK2B, CAMK2A, CAMK2G, CAMK2D) via D-myo-Inositol 1,4,5-trisphosphate
PLCG1/PLCG2/116815149 [PLCG1] is linked to PRKCA/PRKCB/116832380 [PRKCG] via Diacylglycerol
SRC -> PTK2 (phosphorylation)
CRK/CRKL -> ABL1/ABL2
SHC1 group -> GRB2
GRB2 -> SOS2/SOS1
SOS2/SOS1 -> HRAS group (HRAS, KRAS, NRAS, 116840087 [KRAS])
HRAS group -> BRAF/RAF1/ARAF
BRAF/RAF1/ARAF -> MAP2K1/MAP2K2 (phosphorylation)
MAP2K1/MAP2K2 -> MAPK1 (phosphorylation)
MAPK1 -> MYC; ELK1 (phosphorylation)
GRB2 -> GAB1
GAB1 -> PIK3CB group (PIK3CB, PIK3CD, PIK3CA, PIK3R2, PIK3R3, PIK3R1)
PIK3CB group is linked to AKT1/AKT2/AKT3 via Phosphatidylinositol-3,4,5-trisphosphate
AKT1/AKT2/AKT3 -> MTOR (phosphorylation)
AKT1/AKT2/AKT3 -| BAD; GSK3B; CDKN1B; CDKN1A/116838036 [CDKN1A] (phosphorylation)
MTOR -> RPS6KB1/RPS6KB2 (phosphorylation)
MTOR -| EIF4EBP1 (phosphorylation)
EGFR -> PLCG1/PLCG2/116815149 [PLCG1]; CBL/CBLB; 116820372 [STAT5B]; CRK/CRKL (phosphorylation)
EGFR -> SRC; GRB2
EGFR ..> NCK2
NCK2 -> PAK1 group (PAK1, PAK2, PAK3, PAK4, PAK5, PAK6)
PAK1 group ..> MAP2K4/MAP2K7
MAP2K4/MAP2K7 -> MAPK8/MAPK10/MAPK9 (phosphorylation)
MAPK8/MAPK10/MAPK9 -> JUN; ELK1 (phosphorylation)
TGFA -> EGFR
AREG -> EGFR
BTC -> EGFR; ERBB4
ERBB4 -> SHC1 group (phosphorylation)
ERBB4 -> GRB2; PIK3CB group
ERBB4 -> 116820372 [STAT5B] (phosphorylation)
HBEGF -> EGFR; ERBB4
EREG -> EGFR; ERBB4
ERBB2 -> SHC1 group (phosphorylation)
ERBB2 -> GRB2
NRG1 -> ERBB3; ERBB4
ERBB3 -> PIK3CB group
NRG2 -> ERBB3; ERBB4
the complex of ERBB3 + ERBB2 -> SHC1 group (phosphorylation)
the complex of ERBB3 + ERBB2 -> GRB2
NRG3 -> ERBB4
NRG4 -> ERBB4
the complex of ERBB4 + ERBB2 -> SHC1 group (phosphorylation)
the complex of ERBB4 + ERBB2 -> GRB2; PIK3CB group

Genes:
PIK3CB (116819437): phosphatidylinositol 4,5-bisphosphate 3-kinase catalytic subunit beta isoform [K00922; EC 2.7.1.153]
PIK3CD (116821938): phosphatidylinositol 4,5-bisphosphate 3-kinase catalytic subunit delta isoform isoform X1 [K00922; EC 2.7.1.153]
PIK3CA (116826683): phosphatidylinositol 4,5-bisphosphate 3-kinase catalytic subunit alpha isoform [K00922; EC 2.7.1.153]
116815149: 1-phosphatidylinositol 4,5-bisphosphate phosphodiesterase gamma-1-like [K01116; EC 3.1.4.11]
PLCG1 (116817342): 1-phosphatidylinositol 4,5-bisphosphate phosphodiesterase gamma-1 isoform X1 [K01116; EC 3.1.4.11]
BAD (116838846): bcl2-associated agonist of cell death [K02158]
PIK3R2 (116826231): phosphatidylinositol 3-kinase regulatory subunit beta [K02649]
PIK3R3 (116839230): phosphatidylinositol 3-kinase regulatory subunit gamma isoform X1 [K02649]
PIK3R1 (116839322): phosphatidylinositol 3-kinase regulatory subunit alpha isoform X1 [K02649]
PRKCA (116822411): protein kinase C alpha type isoform X1 [K02677; EC 2.7.11.13]
HRAS (116820748): GTPase HRas [K02833]
GSK3B (116836359): glycogen synthase kinase-3 beta isoform X1 [K03083; EC 2.7.11.26]
SOS2 (116822117): son of sevenless homolog 2 isoform X1 [K03099]
SOS1 (116831075): son of sevenless homolog 1 isoform X1 [K03099]
EGF (116827248): pro-epidermal growth factor isoform X1 [K04357]
EGFR (116832636): epidermal growth factor receptor isoform X1 [K04361; EC 2.7.10.1]
GRB2 (116832265): growth factor receptor-bound protein 2 [K04364]
BRAF (116826446): serine/threonine-protein kinase B-raf isoform X1 [K04365; EC 2.7.11.1]
RAF1 (116820235): RAF proto-oncogene serine/threonine-protein kinase isoform X1 [K04366; EC 2.7.11.1]
MAP2K1 (116816669): dual specificity mitogen-activated protein kinase kinase 1 isoform X1 [K04368; EC 2.7.12.2]
MAP2K2 (116819019): dual specificity mitogen-activated protein kinase kinase 2 [K04369; EC 2.7.12.2]
MAPK1 (116822806): mitogen-activated protein kinase 1 [K04371; EC 2.7.11.24]
ELK1 (116817293): ETS domain-containing protein Elk-1 [K04375]
MYC (116826543): myc proto-oncogene protein [K04377]
PAK1 (116819624): serine/threonine-protein kinase PAK 1 [K04409; EC 2.7.11.1]
PAK2 (116839734): serine/threonine-protein kinase PAK 2 [K04410; EC 2.7.11.1]
MAP2K4 (116838497): dual specificity mitogen-activated protein kinase kinase 4 isoform X1 [K04430; EC 2.7.12.2]
MAP2K7 (116825425): dual specificity mitogen-activated protein kinase kinase 7 isoform X1 [K04431; EC 2.7.12.2]
CRK (116829437): adapter molecule crk isoform X1 [K04438]
CRKL (116837099): crk-like protein [K04438]
MAPK8 (116834967): mitogen-activated protein kinase 8 isoform X1 [K04440; EC 2.7.11.24]
MAPK10 (116836546): mitogen-activated protein kinase 10 isoform X1 [K04440; EC 2.7.11.24]
MAPK9 (116837726): mitogen-activated protein kinase 9 isoform X1 [K04440; EC 2.7.11.24]
JUN (116838113): transcription factor AP-1 [K04448]
AKT1 (116818117): RAC-alpha serine/threonine-protein kinase [K04456; EC 2.7.11.1]
AKT2 (116833862): RAC-beta serine/threonine-protein kinase isoform X1 [K04456; EC 2.7.11.1]
AKT3 (116837011): RAC-gamma serine/threonine-protein kinase isoform X1 [K04456; EC 2.7.11.1]
CAMK2B (116815119): calcium/calmodulin-dependent protein kinase type II subunit beta isoform X1 [K04515; EC 2.7.11.17]
CAMK2A (116819953): calcium/calmodulin-dependent protein kinase type II subunit alpha isoform X1 [K04515; EC 2.7.11.17]
CAMK2G (116823615): calcium/calmodulin-dependent protein kinase type II subunit gamma isoform X1 [K04515; EC 2.7.11.17]
CAMK2D (116825358): calcium/calmodulin-dependent protein kinase type II subunit delta isoform X1 [K04515; EC 2.7.11.17]
RPS6KB1 (116827410): ribosomal protein S6 kinase beta-1 isoform X1 [K04688; EC 2.7.11.1]
RPS6KB2 (116833425): ribosomal protein S6 kinase beta-2 isoform X1 [K04688; EC 2.7.11.1]
CBL (116824914): E3 ubiquitin-protein ligase CBL [K04707; EC 2.3.2.27]
ERBB2 (116831381): receptor tyrosine-protein kinase erbB-2 [K05083; EC 2.7.10.1]
ERBB3 (116827815): receptor tyrosine-protein kinase erbB-3 [K05084; EC 2.7.10.1]
ERBB4 (116837850): receptor tyrosine-protein kinase erbB-4 [K05085; EC 2.7.10.1]
NRG1 (116824771): neuregulin 1 [K05455]
NRG2 (116837408): neuregulin 2 [K05456]
NRG3 (116819838): neuregulin 3 [K05457]
NRG4 (116815051): neuregulin 4 [K05458]
SRC (116817358): proto-oncogene tyrosine-protein kinase Src isoform X1 [K05704; EC 2.7.10.2]
PTK2 (116838184): focal adhesion kinase 1 isoform X1 [K05725; EC 2.7.10.2]
PAK3 (116817152): serine/threonine-protein kinase PAK 3 isoform X1 [K05733; EC 2.7.11.1]
PAK4 (116822389): serine/threonine-protein kinase PAK 4 isoform X1 [K05734; EC 2.7.11.1]
PAK6 (116837813): serine/threonine-protein kinase PAK 6-like isoform X1 [K05735; EC 2.7.11.1]
PAK5 (116836500): serine/threonine-protein kinase PAK 5 isoform X1 [K05736; EC 2.7.11.1]
PLCG2 (116816699): 1-phosphatidylinositol 4,5-bisphosphate phosphodiesterase gamma-2 [K05859; EC 3.1.4.11]
SHC1 (116830123): SHC-transforming protein 1 [K06279]
ABL1 (116835135): tyrosine-protein kinase ABL1 isoform X1 [K06619; EC 2.7.10.2]
CDKN1B (116838033): cyclin-dependent kinase inhibitor 1B [K06624]
116838036: cyclin-dependent kinase inhibitor 1A [K06625]
CDKN1A (116839143): cyclin-dependent kinase inhibitor 1 isoform X1 [K06625]
MTOR (116821919): serine/threonine-protein kinase mTOR isoform X1 [K07203; EC 2.7.11.1]
EIF4EBP1 (116838525): eukaryotic translation initiation factor 4E binding protein 1 [K07205]
KRAS (116830341): GTPase KRas isoform X1 [K07827]
116840087: GTPase HRas-like isoform X1 [K07827]
NRAS (116816930): GTPase NRas [K07828]
HBEGF (116837401): proheparin-binding EGF-like growth factor isoform X1 [K08523]
TGFA (116816012): protransforming growth factor alpha [K08774]
ARAF (116817290): serine/threonine-protein kinase A-Raf-like [K08845; EC 2.7.11.1]
ABL2 (116834215): tyrosine-protein kinase ABL2 isoform X1 [K08887; EC 2.7.10.2]
GAB1 (116829509): GRB2-associated-binding protein 1 [K09593]
AREG (116814591): amphiregulin [K09782]
BTC (116814582): betacellulin [K09783]
EREG (116814588): epiregulin [K09784]
116820372: signal transducer and activator of transcription 5B [K11224]
SHC2 (116814882): SHC-transforming protein 2 [K17447]
SHC3 (116820123): SHC-transforming protein 3 [K17448]
SHC4 (116814983): SHC-transforming protein 4 [K17449]
PRKCB (116818245): protein kinase C beta type isoform X1 [K19662; EC 2.7.11.13]
116832380: LOW QUALITY PROTEIN: protein kinase C gamma type-like [K19663; EC 2.7.11.13]
NCK2 (116830510): NCK adaptor protein 2 [K19862]
CBLB (116816526): E3 ubiquitin-protein ligase CBL-B isoform X3 [K22517; EC 2.3.2.27]

This pathway is ErbB signaling pathway - Chelonoidis abingdonii (Abingdon island giant tortoise).
KEGG pathway cabi04012
Class: Environmental Information Processing > Signal transduction

The ErbB family of receptor tyrosine kinases (RTKs) couples binding of extracellular growth factor ligands to intracellular signaling pathways regulating diverse biologic responses, including proliferation, differentiation, cell motility, and survival. Ligand binding to the four closely related members of this RTK family -epidermal growth factor receptor (EGFR, also known as ErbB-1 or HER1), ErbB-2 (HER2), ErbB-3 (HER3), and ErbB-4 (HER4)-induces the formation of receptor homo- and heterodimers and the activation of the intrinsic kinase domain, resulting in phosphorylation on specific tyrosine residues (pY) within the cytoplasmic tail. Signaling effectors containing binding pockets for pY-containing peptides are recruited to activated receptors and induce the various signaling pathways. The Shc- and/or Grb2-activated mitogen-activated protein kinase (MAPK) pathway is a common target downstream of all ErbB receptors. Similarly, the phosphatidylinositol-3-kinase (PI-3K) pathway is directly or indirectly activated by most ErbBs. Several cytoplasmic docking proteins appear to be recruited by specific ErbB receptors and less exploited by others. These include the adaptors Crk, Nck, the phospholipase C gamma (PLCgamma), the intracellular tyrosine kinase Src, or the Cbl E3 ubiquitin protein ligase.
